Vitamin B6 metabolism in unclassified Sutterella (metagenomic species pangenome msp_0466)
Subsystem of Gut microbiome atlas model msp_0466, a genome-scale metabolic model of unclassified Sutterella (metagenomic species pangenome msp_0466). It holds 9 reactions.
The model file names no subsystems; reactions are grouped by the subsystem or pathway that their identifiers have in BiGG, VMH, KEGG or MetaCyc, so a group may be only a fragment of its pathway.

- ATP + Pyridoxal -> ADP + Pyridoxal phosphate in the cytosol. ATP:pyridoxal 5'-phosphotransferase (EC 2.7.1.35), no gene assigned.
- NADPH + H+ + Pyridoxal -> NADP + Pyridoxol in the cytosol. Pyridoxine:NADP+ 4-oxidoreductase (EC 1.1.1.65), no gene assigned.
- ATP + Pyridoxol -> ADP + Pyridoxine phosphate in the cytosol. ATP:pyridoxal 5'-phosphotransferase (EC 2.7.1.35), no gene assigned.
- ATP + PM -> ADP + Pyridoxamine phosphate in the cytosol. ATP:pyridoxal 5'-phosphotransferase (EC 2.7.1.35), no gene assigned.
- 2-Oxoglutarate + 4-(Phosphonooxy)-threonine <-> L-Glutamate + 2-Oxo-3-hydroxy-4-phosphobutanoate in the cytosol. O-Phospho-4-hydroxy-L-threonine:2-oxoglutarate aminotransferase (EC 2.6.1.52), no gene assigned.
- H2O + 4-(Phosphonooxy)-threonine -> Phosphate + H+ + 4-Hydroxy-L-threonine in the cytosol. O-Phospho-4-hydroxy-L-threonine phospho-lyase (adding water) (EC 4.2.3.1), no gene assigned.
- NAD + 4-(Phosphonooxy)-threonine <-> NADH + H+ + 2-Amino-3-oxo-4-phosphonooxybutyrate in the cytosol. NAD-dependent threonine 4-phosphate dehydrogenase (EC 1.1.1.262), no gene assigned.
- H+ + 2-Amino-3-oxo-4-phosphonooxybutyrate -> CO2 + 3-Amino-2-oxopropyl phosphate in the cytosol. rxn05116, no gene assigned.
- 1-deoxy-D-xylulose5-phosphate + 3-Amino-2-oxopropyl phosphate -> 2 H2O + Phosphate + 2 H+ + Pyridoxine phosphate in the cytosol. pyridoxine 5'-phosphate synthase (EC 2.6.99.2), no gene assigned.